Organism: Roseovarius nubinhibens ISM. Proteins placed by automatic annotation (unreviewed entries).

Sub-pathway: L-homocysteine from O-succinyl-L-homoserine
Step 1 of 1. Genes: metZ (ISM_06080, A3SKF8)
  O-succinyl-L-homoserine + hydrogen sulfide = L-homocysteine + succinate [RHEA:27826]

Sub-pathway: L-homoserine from L-aspartate
Step 1 of 3: aspartate kinase (EC 2.7.2.4). Genes: ISM_01375 (A3SHR7)
  L-aspartate + ATP = 4-phospho-L-aspartate + ADP [RHEA:23776]
Step 2 of 3: aspartate-semialdehyde dehydrogenase (EC 1.2.1.11). Genes: asd (ISM_02370, A3SIB6)
  L-aspartate 4-semialdehyde + phosphate + NADP(+) = 4-phospho-L-aspartate + NADPH + H(+) [RHEA:24284]

Sub-pathway: O-acetyl-L-homoserine from L-homoserine
Step 1 of 1: homoserine O-acetyltransferase (EC 2.3.1.31). Genes: metAA (ISM_16275, A3SPP9)
  L-homoserine + acetyl-CoA = O-acetyl-L-homoserine + CoA [RHEA:13701]

Not placed at a step:
Other members. Genes: ISM_12920 (A3SMS8)

Pathway: L-methionine biosynthesis via de novo pathway (amino-acid biosynthesis) in Roseovarius nubinhibens ISM.
